Organism: Zea mays
Source: MapMan bin assignment (MapMan store resource 537)

Component MTA (1):
LOC100281493

Component MTB (1):
LOC109942741

Regulatory component FIP37 (1):
LOC100193941

Regulatory component VIR (1):
- LOC100274006 (uncharacterized LOC100274006)

MapMan bin: RNA processing > RNA modification > mRNA methylation > adenosine N6-methylation > adenosine N6-methyltransferase complex
Identifier: 16.2.5.1.1
Parent bin: RNA processing > RNA modification > mRNA methylation > adenosine N6-methylation
Child terms with annotated genes: RNA processing > RNA modification > mRNA methylation > adenosine N6-methylation > adenosine N6-methyltransferase complex > component MTA (1); RNA processing > RNA modification > mRNA methylation > adenosine N6-methylation > adenosine N6-methyltransferase complex > component MTB (1); RNA processing > RNA modification > mRNA methylation > adenosine N6-methylation > adenosine N6-methyltransferase complex > regulatory component FIP37 (1); RNA processing > RNA modification > mRNA methylation > adenosine N6-methylation > adenosine N6-methyltransferase complex > regulatory component VIR (1)
